Organism: Mycobacterium rhizamassiliense. Proteins placed by automatic annotation (unreviewed entries).

Member: tRNA (guanine(46)-N(7))-methyltransferase (EC 2.1.1.33). Genes: trmB (MRAB57_1181, A0A2U3NPC5)
  guanosine(46) in tRNA + S-adenosyl-L-methionine = N(7)-methylguanosine(46) in tRNA + S-adenosyl-L-homocysteine [RHEA:42708]

Pathway: N(7)-methylguanine-tRNA biosynthesis (trna modification) in Mycobacterium rhizamassiliense.
